Protein lipoylation via exogenous pathway in Chloropsis cyanopogon

Class: Protein modification. Proteins placed by automatic annotation (unreviewed entries).

Sub-pathway: protein N(6)-(lipoyl)lysine from lipoate
Step 2 of 2: lipoyl amidotransferase (EC 2.3.1.200). Genes: Lipt1 (CHLCYA_R02440, A0A852AZJ0)
  N(6)-[(R)-lipoyl]-L-lysyl-[glycine-cleavage complex H protein] + L-lysyl-[lipoyl-carrier protein] = L-lysyl-[glycine-cleavage complex H protein] + N(6)-[(R)-lipoyl]-L-lysyl-[lipoyl-carrier protein] [RHEA:16413]
  (R)-lipoyl-5'-AMP + L-lysyl-[lipoyl-carrier protein] = N(6)-[(R)-lipoyl]-L-lysyl-[lipoyl-carrier protein] + AMP + 2 H(+) [RHEA:20473]
